Organism: Deinococcus budaensis. Proteins placed by automatic annotation (unreviewed entries).

Sub-pathway: L-histidine from 5-phospho-alpha-D-ribose 1-diphosphate
Step 1 of 9: ATP phosphoribosyltransferase (EC 2.4.2.17). Genes: hisG (HNQ09_000121, A0A7W8GBU2)
  1-(5-phospho-beta-D-ribosyl)-ATP + diphosphate = 5-phospho-alpha-D-ribose 1-diphosphate + ATP [RHEA:18473]
Step 3 of 9: phosphoribosyl-AMP cyclohydrolase (EC 3.5.4.19); phosphoribosyl-ATP diphosphatase (EC 3.6.1.31). Genes: hisI (HNQ09_003636, A0A7W8GJ29)
  1-(5-phospho-beta-D-ribosyl)-5'-AMP + H2O = 1-(5-phospho-beta-D-ribosyl)-5-[(5-phospho-beta-D-ribosylamino)methylideneamino]imidazole-4-carboxamide [RHEA:20049]
  1-(5-phospho-beta-D-ribosyl)-ATP + H2O = 1-(5-phospho-beta-D-ribosyl)-5'-AMP + diphosphate + H(+) [RHEA:22828]
Step 4 of 9: 1-(5-phosphoribosyl)-5-[(5-phosphoribosylamino)methylideneamino]imidazole-4-carboxamide isomerase (EC 5.3.1.16). Genes: hisA (HNQ09_001226, A0A7W8LPI0)
  1-(5-phospho-beta-D-ribosyl)-5-[(5-phospho-beta-D-ribosylamino)methylideneamino]imidazole-4-carboxamide = 5-[(5-phospho-1-deoxy-D-ribulos-1-ylimino)methylamino]-1-(5-phospho-beta-D-ribosyl)imidazole-4-carboxamide [RHEA:15469]
Step 5 of 9: imidazole glycerol-phosphate synthase (EC 4.3.2.10). Genes: hisF (HNQ09_003635, A0A7W8LS15)
  5-[(5-phospho-1-deoxy-D-ribulos-1-ylimino)methylamino]-1-(5-phospho-beta-D-ribosyl)imidazole-4-carboxamide + L-glutamine = D-erythro-1-(imidazol-4-yl)glycerol 3-phosphate + 5-amino-1-(5-phospho-beta-D-ribosyl)imidazole-4-carboxamide + L-glutamate + H(+) [RHEA:24793]
Step 5 of 9: imidazole glycerol-phosphate synthase (EC 4.3.2.10); glutaminase (EC 3.5.1.2). Genes: hisH (HNQ09_000666, A0A7W8GD63)
  5-[(5-phospho-1-deoxy-D-ribulos-1-ylimino)methylamino]-1-(5-phospho-beta-D-ribosyl)imidazole-4-carboxamide + L-glutamine = D-erythro-1-(imidazol-4-yl)glycerol 3-phosphate + 5-amino-1-(5-phospho-beta-D-ribosyl)imidazole-4-carboxamide + L-glutamate + H(+) [RHEA:24793]
  L-glutamine + H2O = L-glutamate + NH4(+) [RHEA:15889]
Step 6 of 9: imidazoleglycerol-phosphate dehydratase (EC 4.2.1.19). Genes: hisB (HNQ09_000668, A0A7W8GDF2)
  D-erythro-1-(imidazol-4-yl)glycerol 3-phosphate = 3-(imidazol-4-yl)-2-oxopropyl phosphate + H2O [RHEA:11040]
Step 7 of 9: histidinol-phosphate transaminase (EC 2.6.1.9). Genes: hisC (HNQ09_003184, A0A7W8GHS7)
  L-histidinol phosphate + 2-oxoglutarate = 3-(imidazol-4-yl)-2-oxopropyl phosphate + L-glutamate [RHEA:23744]
Step 8 of 9: histidinol-phosphatase (EC 3.1.3.15). Genes: HNQ09_002716 (A0A7W8LQZ7)
  L-histidinol phosphate + H2O = L-histidinol + phosphate [RHEA:14465]
Step 9 of 9: histidinol dehydrogenase (EC 1.1.1.23). Genes: hisD (HNQ09_002953, A0A7W8GH11)
  L-histidinol + 2 NAD(+) + H2O = L-histidine + 2 NADH + 3 H(+) [RHEA:20641]

Not placed at a step:
Other members. Genes: hisZ (HNQ09_000122, A0A7W8GBU3)

Pathway: L-histidine biosynthesis (amino-acid biosynthesis) in Deinococcus budaensis.
